Guanine degradation in Rahnella woolbedingensis

Class: Purine metabolism. Proteins placed by automatic annotation (unreviewed entries).

Sub-pathway: xanthine from guanine
Step 1 of 1: guanine deaminase (EC 3.5.4.3). Genes: guaD (D6C13_19495, A0A419N4K0)
  guanine + H2O + H(+) = xanthine + NH4(+) [RHEA:14665]
